# Coenzyme metabolism > molybdenum cofactor biosynthesis > modification > molybdopterin sulfurase (ABA3)

Organism: Brassica oleracea
Source: MapMan bin assignment (PLAZA 5.0)

Genes assigned to this bin (1):
- BolC5t30200H

Identifier: 7.1.4.1
Parent bin: Coenzyme metabolism > molybdenum cofactor biosynthesis > modification
